Organism: Panicum virgatum
Source: PlantRegMap (part 1 of 2)

Genes with the motif in their promoter (2362):
Pavir.1KG003600, Pavir.1KG004400, Pavir.1KG005300, Pavir.1KG010100, Pavir.1KG011300, Pavir.1KG013900, Pavir.1KG018100, Pavir.1KG020400, Pavir.1KG030900, Pavir.1KG040100, Pavir.1KG043300, Pavir.1KG047200, Pavir.1KG052500, Pavir.1KG062100, Pavir.1KG067700, Pavir.1KG068900, Pavir.1KG072100, Pavir.1KG083500, Pavir.1KG086300, Pavir.1KG090000, Pavir.1KG093700, Pavir.1KG098000, Pavir.1KG106300, Pavir.1KG107500, Pavir.1KG111500,
Pavir.1KG115000, Pavir.1KG117200, Pavir.1KG118300, Pavir.1KG121700, Pavir.1KG122900, Pavir.1KG128800, Pavir.1KG131900, Pavir.1KG137300, Pavir.1KG139100, Pavir.1KG143500, Pavir.1KG143900, Pavir.1KG149200, Pavir.1KG151300, Pavir.1KG152400, Pavir.1KG158100, Pavir.1KG162500, Pavir.1KG167300, Pavir.1KG167700, Pavir.1KG170900, Pavir.1KG175600, Pavir.1KG176300, Pavir.1KG179400, Pavir.1KG187700, Pavir.1KG199400, Pavir.1KG199800,
Pavir.1KG200400, Pavir.1KG207200, Pavir.1KG209700, Pavir.1KG215600, Pavir.1KG216400, Pavir.1KG224200, Pavir.1KG224400, Pavir.1KG229900, Pavir.1KG236000, Pavir.1KG241200, Pavir.1KG241300, Pavir.1KG250100, Pavir.1KG250200, Pavir.1KG255300, Pavir.1KG256200, Pavir.1KG256700, Pavir.1KG265700, Pavir.1KG267200, Pavir.1KG267900, Pavir.1KG268700, Pavir.1KG271200, Pavir.1KG272300, Pavir.1KG274700, Pavir.1KG276900, Pavir.1KG277900,
Pavir.1KG278600, Pavir.1KG279500, Pavir.1KG285600, Pavir.1KG287000, Pavir.1KG289300, Pavir.1KG291700, Pavir.1KG297700, Pavir.1KG307200, Pavir.1KG309100, Pavir.1KG310800, Pavir.1KG313200, Pavir.1KG321400, Pavir.1KG328800, Pavir.1KG331400, Pavir.1KG331900, Pavir.1KG334300, Pavir.1KG341200, Pavir.1KG343600, Pavir.1KG345400, Pavir.1KG346600, Pavir.1KG351100, Pavir.1KG352000, Pavir.1KG354700, Pavir.1KG357700, Pavir.1KG359100,
Pavir.1KG360600, Pavir.1KG361600, Pavir.1KG365100, Pavir.1KG365200, Pavir.1KG374500, Pavir.1KG382200, Pavir.1KG382700, Pavir.1KG383900, Pavir.1KG389800, Pavir.1KG392900, Pavir.1KG397200, Pavir.1KG408000, Pavir.1KG408300, Pavir.1KG408600, Pavir.1KG412900, Pavir.1KG416200, Pavir.1KG419400, Pavir.1KG426000, Pavir.1KG426100, Pavir.1KG429800, Pavir.1KG432000, Pavir.1KG464200, Pavir.1KG464300, Pavir.1KG465500, Pavir.1KG467100,
Pavir.1KG467700, Pavir.1KG469300, Pavir.1KG476700, Pavir.1KG476800, Pavir.1KG477000, Pavir.1KG478600, Pavir.1KG490900, Pavir.1KG492600, Pavir.1KG501600, Pavir.1KG506800, Pavir.1KG510100, Pavir.1KG511300, Pavir.1KG513600, Pavir.1KG518100, Pavir.1KG519900, Pavir.1KG521000, Pavir.1KG521900, Pavir.1KG529000, Pavir.1KG530600, Pavir.1KG534900, Pavir.1KG539000, Pavir.1KG542500, Pavir.1KG543100, Pavir.1KG544300, Pavir.1KG546100,
Pavir.1KG552400, Pavir.1KG552900, Pavir.1KG553100, Pavir.1KG554500, Pavir.1KG558600, Pavir.1NG003700, Pavir.1NG006500, Pavir.1NG006600, Pavir.1NG007100, Pavir.1NG010800, Pavir.1NG010900, Pavir.1NG014400, Pavir.1NG017300, Pavir.1NG018500, Pavir.1NG018900, Pavir.1NG023400, Pavir.1NG024500, Pavir.1NG034100, Pavir.1NG036900, Pavir.1NG038900, Pavir.1NG047900, Pavir.1NG050200, Pavir.1NG076400, Pavir.1NG076500, Pavir.1NG081300,
Pavir.1NG081900, Pavir.1NG083500, Pavir.1NG086200, Pavir.1NG089400, Pavir.1NG092000, Pavir.1NG095300, Pavir.1NG102200, Pavir.1NG106600, Pavir.1NG111000, Pavir.1NG111100, Pavir.1NG111200, Pavir.1NG112800, Pavir.1NG113700, Pavir.1NG115000, Pavir.1NG121100, Pavir.1NG121800, Pavir.1NG122000, Pavir.1NG122200, Pavir.1NG123300, Pavir.1NG124200, Pavir.1NG126700, Pavir.1NG129300, Pavir.1NG139300, Pavir.1NG147400, Pavir.1NG154400,
Pavir.1NG165000, Pavir.1NG166000, Pavir.1NG171500, Pavir.1NG175500, Pavir.1NG175800, Pavir.1NG176600, Pavir.1NG179100, Pavir.1NG184700, Pavir.1NG184800, Pavir.1NG185100, Pavir.1NG185400, Pavir.1NG193900, Pavir.1NG195400, Pavir.1NG200400, Pavir.1NG210800, Pavir.1NG211900, Pavir.1NG212700, Pavir.1NG219900, Pavir.1NG221200, Pavir.1NG225200, Pavir.1NG225800, Pavir.1NG226000, Pavir.1NG226500, Pavir.1NG232100, Pavir.1NG232200,
Pavir.1NG240600, Pavir.1NG241100, Pavir.1NG242800, Pavir.1NG245800, Pavir.1NG251100, Pavir.1NG261400, Pavir.1NG275700, Pavir.1NG288100, Pavir.1NG288300, Pavir.1NG288800, Pavir.1NG290900, Pavir.1NG298200, Pavir.1NG301600, Pavir.1NG306600, Pavir.1NG307500, Pavir.1NG315200, Pavir.1NG319900, Pavir.1NG325200, Pavir.1NG341200, Pavir.1NG344200, Pavir.1NG345500, Pavir.1NG353400, Pavir.1NG355000, Pavir.1NG360800, Pavir.1NG367600,
Pavir.1NG378200, Pavir.1NG388300, Pavir.1NG401100, Pavir.1NG402800, Pavir.1NG403200, Pavir.1NG403300, Pavir.1NG405200, Pavir.1NG406700, Pavir.1NG409500, Pavir.1NG409700, Pavir.1NG423500, Pavir.1NG435200, Pavir.1NG439900, Pavir.1NG441100, Pavir.1NG441300, Pavir.1NG445600, Pavir.1NG459300, Pavir.1NG463900, Pavir.1NG468100, Pavir.1NG484500, Pavir.1NG484600, Pavir.1NG484800, Pavir.1NG485600, Pavir.1NG488200, Pavir.1NG488400,
Pavir.1NG492400, Pavir.1NG493500, Pavir.1NG509800, Pavir.1NG514500, Pavir.1NG523500, Pavir.1NG525000, Pavir.1NG526800, Pavir.1NG532200, Pavir.1NG533200, Pavir.1NG535300, Pavir.1NG544700, Pavir.1NG544900, Pavir.1NG545000, Pavir.1NG545800, Pavir.1NG551500, Pavir.1NG554700, Pavir.1NG557000, Pavir.1NG557200, Pavir.1NG560400, Pavir.2KG003200, Pavir.2KG007400, Pavir.2KG007500, Pavir.2KG015900, Pavir.2KG025300, Pavir.2KG032400,
Pavir.2KG038300, Pavir.2KG039400, Pavir.2KG042000, Pavir.2KG044000, Pavir.2KG052100, Pavir.2KG067400, Pavir.2KG070300, Pavir.2KG072700, Pavir.2KG077600, Pavir.2KG082000, Pavir.2KG086600, Pavir.2KG088900, Pavir.2KG095700, Pavir.2KG096900, Pavir.2KG098500, Pavir.2KG100500, Pavir.2KG102400, Pavir.2KG103600, Pavir.2KG104400, Pavir.2KG104500, Pavir.2KG106500, Pavir.2KG107100, Pavir.2KG109700, Pavir.2KG124300, Pavir.2KG126700,
Pavir.2KG129800, Pavir.2KG131900, Pavir.2KG136700, Pavir.2KG146200, Pavir.2KG161000, Pavir.2KG175400, Pavir.2KG181700, Pavir.2KG185000, Pavir.2KG188500, Pavir.2KG195800, Pavir.2KG204600, Pavir.2KG206000, Pavir.2KG207800, Pavir.2KG210900, Pavir.2KG224500, Pavir.2KG225600, Pavir.2KG238700, Pavir.2KG242400, Pavir.2KG249900, Pavir.2KG251400, Pavir.2KG252100, Pavir.2KG254300, Pavir.2KG256600, Pavir.2KG266400, Pavir.2KG267000,
Pavir.2KG269400, Pavir.2KG274300, Pavir.2KG277300, Pavir.2KG279100, Pavir.2KG280600, Pavir.2KG280900, Pavir.2KG284200, Pavir.2KG306500, Pavir.2KG316800, Pavir.2KG322700, Pavir.2KG329800, Pavir.2KG339000, Pavir.2KG339900, Pavir.2KG343900, Pavir.2KG344200, Pavir.2KG345300, Pavir.2KG351200, Pavir.2KG355300, Pavir.2KG360900, Pavir.2KG363700, Pavir.2KG371800, Pavir.2KG373100, Pavir.2KG373300, Pavir.2KG381400, Pavir.2KG384400,
Pavir.2KG384500, Pavir.2KG385000, Pavir.2KG388400, Pavir.2KG389900, Pavir.2KG395300, Pavir.2KG410300, Pavir.2KG418400, Pavir.2KG419900, Pavir.2KG423900, Pavir.2KG427300, Pavir.2KG432900, Pavir.2KG446100, Pavir.2KG447100, Pavir.2KG447600, Pavir.2KG449300, Pavir.2KG451700, Pavir.2KG457400, Pavir.2KG461700, Pavir.2KG466000, Pavir.2KG467500, Pavir.2KG472200, Pavir.2KG472300, Pavir.2KG472900, Pavir.2KG476900, Pavir.2KG478100,
Pavir.2KG479500, Pavir.2KG481600, Pavir.2KG484000, Pavir.2KG485800, Pavir.2KG485900, Pavir.2KG486400, Pavir.2KG492900, Pavir.2KG497100, Pavir.2KG501800, Pavir.2KG503700, Pavir.2KG515000, Pavir.2KG516300, Pavir.2KG518100, Pavir.2KG529100, Pavir.2KG533800, Pavir.2KG536400, Pavir.2KG546700, Pavir.2KG549000, Pavir.2KG549100, Pavir.2KG551800, Pavir.2KG559000, Pavir.2KG584000, Pavir.2KG584300, Pavir.2KG591600, Pavir.2KG594500,
Pavir.2KG595500, Pavir.2NG001200, Pavir.2NG002500, Pavir.2NG005800, Pavir.2NG006400, Pavir.2NG007600, Pavir.2NG009600, Pavir.2NG012000, Pavir.2NG025300, Pavir.2NG046300, Pavir.2NG053900, Pavir.2NG057500, Pavir.2NG060400, Pavir.2NG062300, Pavir.2NG066300, Pavir.2NG066600, Pavir.2NG075000, Pavir.2NG075800, Pavir.2NG085100, Pavir.2NG090700, Pavir.2NG091000, Pavir.2NG094000, Pavir.2NG094300, Pavir.2NG095100, Pavir.2NG102100,
Pavir.2NG104200, Pavir.2NG104600, Pavir.2NG105300, Pavir.2NG121200, Pavir.2NG129800, Pavir.2NG131500, Pavir.2NG133700, Pavir.2NG141500, Pavir.2NG143500, Pavir.2NG143700, Pavir.2NG170200, Pavir.2NG172400, Pavir.2NG173600, Pavir.2NG183300, Pavir.2NG183400, Pavir.2NG185600, Pavir.2NG186700, Pavir.2NG193400, Pavir.2NG202500, Pavir.2NG205400, Pavir.2NG206000, Pavir.2NG208300, Pavir.2NG228900, Pavir.2NG243600, Pavir.2NG245200,
Pavir.2NG247600, Pavir.2NG249900, Pavir.2NG253800, Pavir.2NG264900, Pavir.2NG271300, Pavir.2NG272100, Pavir.2NG286100, Pavir.2NG293700, Pavir.2NG323300, Pavir.2NG327300, Pavir.2NG336000, Pavir.2NG343800, Pavir.2NG347800, Pavir.2NG348500, Pavir.2NG359800, Pavir.2NG367200, Pavir.2NG369100, Pavir.2NG372600, Pavir.2NG374700, Pavir.2NG377300, Pavir.2NG382000, Pavir.2NG398000, Pavir.2NG398400, Pavir.2NG400200, Pavir.2NG411600,
Pavir.2NG418200, Pavir.2NG420300, Pavir.2NG422800, Pavir.2NG424400, Pavir.2NG426000, Pavir.2NG431700, Pavir.2NG437200, Pavir.2NG438700, Pavir.2NG447500, Pavir.2NG453800, Pavir.2NG454000, Pavir.2NG457300, Pavir.2NG459900, Pavir.2NG462400, Pavir.2NG468200, Pavir.2NG484400, Pavir.2NG484600, Pavir.2NG484700, Pavir.2NG496100, Pavir.2NG496400, Pavir.2NG496600, Pavir.2NG497400, Pavir.2NG503800, Pavir.2NG516200, Pavir.2NG521400,
Pavir.2NG525600, Pavir.2NG530000, Pavir.2NG531700, Pavir.2NG538400, Pavir.2NG549700, Pavir.2NG550300, Pavir.2NG569200, Pavir.2NG572300, Pavir.2NG572500, Pavir.2NG572600, Pavir.2NG573500, Pavir.2NG581600, Pavir.2NG583000, Pavir.2NG587500, Pavir.2NG592800, Pavir.2NG596500, Pavir.2NG600500, Pavir.2NG601300, Pavir.2NG613300, Pavir.2NG622500, Pavir.2NG627200, Pavir.2NG631200, Pavir.2NG632000, Pavir.2NG636300, Pavir.2NG638000,
Pavir.2NG638900, Pavir.2NG643400, Pavir.3KG017100, Pavir.3KG019600, Pavir.3KG029700, Pavir.3KG030600, Pavir.3KG033800, Pavir.3KG037000, Pavir.3KG037700, Pavir.3KG038800, Pavir.3KG042300, Pavir.3KG042500, Pavir.3KG042900, Pavir.3KG043000, Pavir.3KG044200, Pavir.3KG052900, Pavir.3KG054000, Pavir.3KG054500, Pavir.3KG056600, Pavir.3KG062300, Pavir.3KG062400, Pavir.3KG070800, Pavir.3KG072700, Pavir.3KG089500, Pavir.3KG094200,
Pavir.3KG095200, Pavir.3KG095400, Pavir.3KG096400, Pavir.3KG096800, Pavir.3KG097700, Pavir.3KG099300, Pavir.3KG100200, Pavir.3KG100300, Pavir.3KG104800, Pavir.3KG109300, Pavir.3KG109900, Pavir.3KG113000, Pavir.3KG123600, Pavir.3KG124900, Pavir.3KG130000, Pavir.3KG130200, Pavir.3KG135600, Pavir.3KG137000, Pavir.3KG138200, Pavir.3KG140500, Pavir.3KG158300, Pavir.3KG158700, Pavir.3KG160400, Pavir.3KG166100, Pavir.3KG166500,
Pavir.3KG171400, Pavir.3KG176800, Pavir.3KG183800, Pavir.3KG191700, Pavir.3KG194800, Pavir.3KG195600, Pavir.3KG197500, Pavir.3KG198800, Pavir.3KG203300, Pavir.3KG208000, Pavir.3KG209200, Pavir.3KG210900, Pavir.3KG228400, Pavir.3KG229900, Pavir.3KG230000, Pavir.3KG236200, Pavir.3KG236500, Pavir.3KG237100, Pavir.3KG240800, Pavir.3KG243200, Pavir.3KG249900, Pavir.3KG255400, Pavir.3KG261600, Pavir.3KG267100, Pavir.3KG271600,
Pavir.3KG288000, Pavir.3KG292200, Pavir.3KG295000, Pavir.3KG296800, Pavir.3KG302800, Pavir.3KG303900, Pavir.3KG304900, Pavir.3KG310600, Pavir.3KG311200, Pavir.3KG316700, Pavir.3KG319900, Pavir.3KG328600, Pavir.3KG329400, Pavir.3KG330100, Pavir.3KG332700, Pavir.3KG333800, Pavir.3KG351700, Pavir.3KG358000, Pavir.3KG359300, Pavir.3KG367700, Pavir.3KG376400, Pavir.3KG383300, Pavir.3KG387100, Pavir.3KG390000, Pavir.3KG390400,
Pavir.3KG390600, Pavir.3KG393200, Pavir.3KG395100, Pavir.3KG395600, Pavir.3KG402300, Pavir.3KG402400, Pavir.3KG410000, Pavir.3KG415700, Pavir.3KG421400, Pavir.3KG423000, Pavir.3KG433200, Pavir.3KG436200, Pavir.3KG437000, Pavir.3KG437100, Pavir.3KG446300, Pavir.3KG447400, Pavir.3KG462500, Pavir.3KG463400, Pavir.3KG473300, Pavir.3KG486400, Pavir.3KG486600, Pavir.3KG486900, Pavir.3KG492200, Pavir.3KG494400, Pavir.3KG494800,
Pavir.3KG496800, Pavir.3KG498600, Pavir.3KG499400, Pavir.3KG506400, Pavir.3KG506500, Pavir.3KG508300, Pavir.3KG510400, Pavir.3KG516500, Pavir.3KG521100, Pavir.3KG527800, Pavir.3KG528800, Pavir.3KG531800, Pavir.3KG534800, Pavir.3KG535000, Pavir.3KG543700, Pavir.3KG546100, Pavir.3KG557000, Pavir.3KG558000, Pavir.3KG574600, Pavir.3NG004300, Pavir.3NG012600, Pavir.3NG021500, Pavir.3NG024000, Pavir.3NG024100, Pavir.3NG025600,
Pavir.3NG028600, Pavir.3NG029500, Pavir.3NG030800, Pavir.3NG035400, Pavir.3NG036100, Pavir.3NG037300, Pavir.3NG054100, Pavir.3NG061100, Pavir.3NG066900, Pavir.3NG071300, Pavir.3NG076400, Pavir.3NG079100, Pavir.3NG081900, Pavir.3NG082100, Pavir.3NG082200, Pavir.3NG082800, Pavir.3NG096400, Pavir.3NG102000, Pavir.3NG103300, Pavir.3NG105800, Pavir.3NG109500, Pavir.3NG111000, Pavir.3NG112100, Pavir.3NG113100, Pavir.3NG117300,
Pavir.3NG121900, Pavir.3NG135600, Pavir.3NG154800, Pavir.3NG173400, Pavir.3NG179700, Pavir.3NG185000, Pavir.3NG185900, Pavir.3NG186000, Pavir.3NG189600, Pavir.3NG204900, Pavir.3NG211100, Pavir.3NG213800, Pavir.3NG220000, Pavir.3NG220500, Pavir.3NG223500, Pavir.3NG226300, Pavir.3NG229200, Pavir.3NG230200, Pavir.3NG231200, Pavir.3NG232000, Pavir.3NG232100, Pavir.3NG232200, Pavir.3NG234900, Pavir.3NG239800, Pavir.3NG242900,
Pavir.3NG243000, Pavir.3NG243500, Pavir.3NG244000, Pavir.3NG246000, Pavir.3NG246200, Pavir.3NG250500, Pavir.3NG252000, Pavir.3NG253200, Pavir.3NG259400, Pavir.3NG260600, Pavir.3NG261000, Pavir.3NG264800, Pavir.3NG265200, Pavir.3NG282100, Pavir.3NG282500, Pavir.3NG284900, Pavir.3NG288200, Pavir.3NG288400, Pavir.3NG292500, Pavir.3NG298200, Pavir.3NG306000, Pavir.3NG311300, Pavir.3NG323300, Pavir.3NG327700, Pavir.4KG002400,
Pavir.4KG006500, Pavir.4KG010200, Pavir.4KG011400, Pavir.4KG012500, Pavir.4KG026700, Pavir.4KG032500, Pavir.4KG035300, Pavir.4KG036300, Pavir.4KG037300, Pavir.4KG038200, Pavir.4KG047400, Pavir.4KG054300, Pavir.4KG054800, Pavir.4KG062000, Pavir.4KG067100, Pavir.4KG069200, Pavir.4KG070500, Pavir.4KG072200, Pavir.4KG074600, Pavir.4KG080600, Pavir.4KG084100, Pavir.4KG084900, Pavir.4KG087300, Pavir.4KG088900, Pavir.4KG092500,
Pavir.4KG095300, Pavir.4KG095400, Pavir.4KG096900, Pavir.4KG099000, Pavir.4KG103600, Pavir.4KG107000, Pavir.4KG121400, Pavir.4KG123500, Pavir.4KG130000, Pavir.4KG130900, Pavir.4KG131100, Pavir.4KG134000, Pavir.4KG136000, Pavir.4KG142400, Pavir.4KG142900, Pavir.4KG149400, Pavir.4KG159600, Pavir.4KG159700, Pavir.4KG164000, Pavir.4KG165400, Pavir.4KG167500, Pavir.4KG167700, Pavir.4KG169500, Pavir.4KG170100, Pavir.4KG175100,
Pavir.4KG179500, Pavir.4KG184300, Pavir.4KG191100, Pavir.4KG194100, Pavir.4KG197800, Pavir.4KG203800, Pavir.4KG210100, Pavir.4KG212800, Pavir.4KG220100, Pavir.4KG221500, Pavir.4KG224700, Pavir.4KG226100, Pavir.4KG238700, Pavir.4KG247500, Pavir.4KG249500, Pavir.4KG253600, Pavir.4KG255200, Pavir.4KG256100, Pavir.4KG260400, Pavir.4KG262700, Pavir.4KG270300, Pavir.4KG277200, Pavir.4KG278200, Pavir.4KG279200, Pavir.4KG280100,
Pavir.4KG281400, Pavir.4KG281800, Pavir.4KG287200, Pavir.4KG290800, Pavir.4KG298100, Pavir.4KG302700, Pavir.4KG306900, Pavir.4KG308000, Pavir.4KG313000, Pavir.4KG313400, Pavir.4KG313600, Pavir.4KG315500, Pavir.4KG318300, Pavir.4KG318900, Pavir.4KG326600, Pavir.4KG330000, Pavir.4KG331200, Pavir.4KG331600, Pavir.4KG334200, Pavir.4KG336300, Pavir.4KG337500, Pavir.4KG346900, Pavir.4KG352300, Pavir.4KG355900, Pavir.4KG359600,
Pavir.4KG365100, Pavir.4KG377000, Pavir.4KG377500, Pavir.4KG381200, Pavir.4KG392800, Pavir.4KG396100, Pavir.4KG399600, Pavir.4KG402600, Pavir.4KG408300, Pavir.4KG411700, Pavir.4NG002300, Pavir.4NG007400, Pavir.4NG007900, Pavir.4NG010700, Pavir.4NG012300, Pavir.4NG013900, Pavir.4NG015000, Pavir.4NG017900, Pavir.4NG019800, Pavir.4NG021500, Pavir.4NG028600, Pavir.4NG033100, Pavir.4NG045200, Pavir.4NG049900, Pavir.4NG052500,
Pavir.4NG057300, Pavir.4NG062800, Pavir.4NG070000, Pavir.4NG072200, Pavir.4NG074300, Pavir.4NG080000, Pavir.4NG081800, Pavir.4NG089700, Pavir.4NG092200, Pavir.4NG094900, Pavir.4NG096300, Pavir.4NG099100, Pavir.4NG102200, Pavir.4NG108000, Pavir.4NG111700, Pavir.4NG112300, Pavir.4NG112500, Pavir.4NG118000, Pavir.4NG118200, Pavir.4NG127900, Pavir.4NG137600, Pavir.4NG139100, Pavir.4NG141000, Pavir.4NG145100, Pavir.4NG152400,
Pavir.4NG155800, Pavir.4NG156000, Pavir.4NG157300, Pavir.4NG163000, Pavir.4NG164500, Pavir.4NG166600, Pavir.4NG170900, Pavir.4NG171300, Pavir.4NG177100, Pavir.4NG179700, Pavir.4NG179900, Pavir.4NG189100, Pavir.4NG190800, Pavir.4NG191600, Pavir.4NG192500, Pavir.4NG195700, Pavir.4NG195900, Pavir.4NG201300, Pavir.4NG203900, Pavir.4NG205300, Pavir.4NG205800, Pavir.4NG211400, Pavir.4NG211700, Pavir.4NG227300, Pavir.4NG231400,
Pavir.4NG231500, Pavir.4NG232900, Pavir.4NG233600, Pavir.4NG235100, Pavir.4NG245300, Pavir.4NG248100, Pavir.4NG251400, Pavir.4NG255200, Pavir.4NG256200, Pavir.4NG276600, Pavir.4NG279600, Pavir.4NG279800, Pavir.4NG285300, Pavir.4NG289200, Pavir.4NG302500, Pavir.4NG313200, Pavir.4NG314400, Pavir.4NG315200, Pavir.4NG335600, Pavir.4NG341900, Pavir.4NG344400, Pavir.4NG344800, Pavir.5KG001500, Pavir.5KG001900, Pavir.5KG002000,
Pavir.5KG007800, Pavir.5KG008400, Pavir.5KG013500, Pavir.5KG013600, Pavir.5KG022100, Pavir.5KG026400, Pavir.5KG032600, Pavir.5KG037300, Pavir.5KG040300, Pavir.5KG041700, Pavir.5KG044000, Pavir.5KG044200, Pavir.5KG045600, Pavir.5KG054200, Pavir.5KG055100, Pavir.5KG065400, Pavir.5KG068600, Pavir.5KG068700, Pavir.5KG073500, Pavir.5KG076800, Pavir.5KG077600, Pavir.5KG083900, Pavir.5KG088700, Pavir.5KG093500, Pavir.5KG094700,
Pavir.5KG099600, Pavir.5KG100300, Pavir.5KG105900, Pavir.5KG111800, Pavir.5KG117100, Pavir.5KG121900, Pavir.5KG126300, Pavir.5KG129500, Pavir.5KG131300, Pavir.5KG133500, Pavir.5KG136000, Pavir.5KG145300, Pavir.5KG155200, Pavir.5KG155300, Pavir.5KG161900, Pavir.5KG165300, Pavir.5KG174100, Pavir.5KG176600, Pavir.5KG186000, Pavir.5KG190200, Pavir.5KG194600, Pavir.5KG198100, Pavir.5KG198300, Pavir.5KG202200, Pavir.5KG203000,
Pavir.5KG207800, Pavir.5KG208400, Pavir.5KG211300, Pavir.5KG219300, Pavir.5KG223500, Pavir.5KG226500, Pavir.5KG231300, Pavir.5KG233600, Pavir.5KG239600, Pavir.5KG242700, Pavir.5KG244700, Pavir.5KG252300, Pavir.5KG252500, Pavir.5KG253800, Pavir.5KG258600, Pavir.5KG262600, Pavir.5KG267000, Pavir.5KG267500, Pavir.5KG270400, Pavir.5KG271900, Pavir.5KG273200, Pavir.5KG276300, Pavir.5KG281100, Pavir.5KG285000, Pavir.5KG291000,
Pavir.5KG292200, Pavir.5KG301800, Pavir.5KG306000, Pavir.5KG310300, Pavir.5KG312100, Pavir.5KG312500, Pavir.5KG315400, Pavir.5KG317500, Pavir.5KG317700, Pavir.5KG319900, Pavir.5KG320100, Pavir.5KG327600, Pavir.5KG331200, Pavir.5KG346800, Pavir.5KG351500, Pavir.5KG352800, Pavir.5KG353100, Pavir.5KG360600, Pavir.5KG361400, Pavir.5KG368200, Pavir.5KG372100, Pavir.5KG386600, Pavir.5KG387300, Pavir.5KG388100, Pavir.5KG393600,
Pavir.5KG409200, Pavir.5KG412400, Pavir.5KG416000, Pavir.5KG428200, Pavir.5KG432000, Pavir.5KG435500, Pavir.5KG436700, Pavir.5KG441500, Pavir.5KG441900, Pavir.5KG443300, Pavir.5KG446700, Pavir.5KG447000, Pavir.5KG451300, Pavir.5KG452500, Pavir.5KG456000, Pavir.5KG461200, Pavir.5KG465200, Pavir.5KG468900, Pavir.5KG474800, Pavir.5KG477400, Pavir.5KG479600, Pavir.5KG497900, Pavir.5KG501300, Pavir.5KG503700, Pavir.5KG508400,
Pavir.5KG511900, Pavir.5KG515300, Pavir.5KG524500, Pavir.5KG527000, Pavir.5KG533300, Pavir.5KG535400, Pavir.5KG536400, Pavir.5KG547700, Pavir.5KG553000, Pavir.5KG567200, Pavir.5KG573000, Pavir.5KG576200, Pavir.5KG579200, Pavir.5KG579800, Pavir.5KG582700, Pavir.5KG586200, Pavir.5KG622800, Pavir.5KG637400, Pavir.5KG638900, Pavir.5KG643200, Pavir.5KG644400, Pavir.5KG647600, Pavir.5KG652300, Pavir.5KG679400, Pavir.5KG681700,
Pavir.5KG682400, Pavir.5KG694500, Pavir.5KG698300, Pavir.5KG700500, Pavir.5KG700600, Pavir.5KG709700, Pavir.5KG714300, Pavir.5KG715700, Pavir.5KG718000, Pavir.5KG730900, Pavir.5KG747700, Pavir.5KG753500, Pavir.5KG755500, Pavir.5KG759100, Pavir.5KG765600, Pavir.5KG766200, Pavir.5KG766800, Pavir.5KG768900, Pavir.5KG769400, Pavir.5KG772300, Pavir.5KG777000, Pavir.5KG777200, Pavir.5KG778500, Pavir.5KG780300, Pavir.5NG003100,
Pavir.5NG003200, Pavir.5NG005800, Pavir.5NG005900, Pavir.5NG006800, Pavir.5NG010800, Pavir.5NG016400, Pavir.5NG026200, Pavir.5NG026600, Pavir.5NG033200, Pavir.5NG041700, Pavir.5NG060000, Pavir.5NG075900, Pavir.5NG077100, Pavir.5NG077800, Pavir.5NG084300, Pavir.5NG084400, Pavir.5NG084500, Pavir.5NG085600, Pavir.5NG096500, Pavir.5NG100900, Pavir.5NG104600, Pavir.5NG123400, Pavir.5NG125700, Pavir.5NG127300, Pavir.5NG135300

Regulon: Pavir.1NG370400 targets
